Pathway: Proteasome - Thamnophis sirtalis (common garter snake)
KEGG pathway tsr03050
Organism: Thamnophis sirtalis (common garter snake) (Eukaryotes > Animals > Reptiles > Squamata)
The steps and any description are KEGG's general ones. This genome's genes are matched to them by orthology.
Only part of this genome's gene assignments is listed here.
Class: Genetic Information Processing > Folding, sorting and degradation

[Genes]
- PSMA1 (106547325): proteasome subunit alpha type-1 [K02725; EC 3.4.25.1]
- PSMA2 (106554498): 20S proteasome subunit alpha 2 [K02726; EC 3.4.25.1]
- PSMA3 (106541309): 20S proteasome subunit alpha 7 [K02727; EC 3.4.25.1]
- PSMA4 (106542718): 20S proteasome subunit alpha 3 [K02728; EC 3.4.25.1]
- PSMA5 (106554283): 20S proteasome subunit alpha 5 [K02729; EC 3.4.25.1]
- PSMA6 (106555029): 20S proteasome subunit alpha 1 [K02730; EC 3.4.25.1]
- PSMA7 (106545276): 20S proteasome subunit alpha 4 [K02731; EC 3.4.25.1]
- PSMB1 (106538560): 20S proteasome subunit beta 6 [K02732; EC 3.4.25.1]
- PSMB2 (106539898): 20S proteasome subunit beta 4 [K02734; EC 3.4.25.1]
- PSMB3 (106542487): 20S proteasome subunit beta 3 [K02735; EC 3.4.25.1]
- PSMB4 (106540603): 20S proteasome subunit beta 7 [K02736; EC 3.4.25.1]
- PSMB5 (106550593): 20S proteasome subunit beta 5 [K02737; EC 3.4.25.1]
- PSMB7 (106545975): 20S proteasome subunit beta 2 [K02739; EC 3.4.25.1]
- PSMD4 (106548376): 26S proteasome regulatory subunit N10 [K03029]
- PSMD14 (106540686): 26S proteasome non-ATPase regulatory subunit 14 [K03030]
- PSMD1 (106549635): 26S proteasome regulatory subunit N2 [K03032]
- PSMD3 (106554997): 26S proteasome regulatory subunit N3 [K03033]
- PSMD12 (106541715): 26S proteasome regulatory subunit N5 [K03035]
- PSMD11 (106542508): 26S proteasome regulatory subunit N6 [K03036]
- PSMD11 (106552229): 26S proteasome regulatory subunit N6 [K03036]
- PSMD6 (106547220): 26S proteasome regulatory subunit N7 [K03037]
- PSMD7 (106542223): 26S proteasome regulatory subunit N8 [K03038]
- PSMD13 (106547601): 26S proteasome regulatory subunit N9 [K03039]
- PSMC2 (106545148): 26S proteasome regulatory subunit T1 [K03061]
- PSMC1 (106540110): 26S proteasome regulatory subunit T2 [K03062]
- PSMC4 (106547565): 26S proteasome regulatory subunit T3 [K03063]
- PSMC6 (106552734): 26S proteasome regulatory subunit T4 [K03064]
- PSMC3 (106540129): 26S proteasome regulatory subunit T5 [K03065]
- PSMC5 (106551067): 26S proteasome regulatory subunit T6 [K03066]
- ADRM1 (106554029): 26S proteasome regulatory subunit N13 [K06691]
- PSMD9 (106543978): 26S proteasome regulatory subunit N4 [K06693]
- PSME2 (106554364): proteasome activator subunit 2 (PA28 beta) [K06697]
- PSME3 (106540292): proteasome activator complex subunit 3 [K06698]
- PSME4 (106542585): proteasome activator subunit 4 [K06699]
- PSMB11 (106550591): 20S proteasome subunit beta 11 [K11598; EC 3.4.25.1]
- POMP (106546365): proteasome maturation protein [K11599]
